Organism: Thermococcus profundus. Proteins placed by automatic annotation (unreviewed entries).

Sub-pathway: (S)-dihydroorotate from bicarbonate
Step 2 of 3: aspartate carbamoyltransferase (EC 2.1.3.2). Genes: pyrB (A3L09_02080, A0A2Z2MI85)
  carbamoyl phosphate + L-aspartate = N-carbamoyl-L-aspartate + phosphate + H(+) [RHEA:20013]
Step 3 of 3: dihydroorotase (EC 3.5.2.3). Genes: pyrC (A3L09_10430, A0A2Z2MIA9)
  (S)-dihydroorotate + H2O = N-carbamoyl-L-aspartate + H(+) [RHEA:24296]

Sub-pathway: orotate from (S)-dihydroorotate (NAD(+) route)
Step 1 of 1: dihydroorotate dehydrogenase (NAD(+)) (EC 1.3.1.14). Genes: pyrD (A3L09_00400, A0A2Z2M830)
  (S)-dihydroorotate + NAD(+) = orotate + NADH + H(+) [RHEA:13513]
  (S)-dihydroorotate + A = orotate + AH2 [RHEA:18073]

Sub-pathway: UMP from orotate
Step 1 of 2: orotate phosphoribosyltransferase (EC 2.4.2.10). Genes: pyrE (A3L09_00485, A0A2Z2MHC1)
  orotidine 5'-phosphate + diphosphate = orotate + 5-phospho-alpha-D-ribose 1-diphosphate [RHEA:10380]
Step 2 of 2: orotidine-5'-phosphate decarboxylase (EC 4.1.1.23). Genes: pyrF (A3L09_03230, A0A2Z2MCB9)
  orotidine 5'-phosphate + H(+) = UMP + CO2 [RHEA:11596]

Not placed at a step:
Other members. Genes: pyrK (A3L09_10435, A0A2Z2MFZ8)

Pathway: UMP biosynthesis via de novo pathway (pyrimidine metabolism) in Thermococcus profundus.
